Vancomycin biosynthesis in Amycolatopsis balhimycina DSM 5908

Class: Antibiotic biosynthesis. Proteins placed by automatic annotation (unreviewed entries).

Other members. Genes: DMA12_44125 (A0A428VXL8), DMA12_22430 (A0A428WG34), DMA12_09250 (A0A428WWD8), DMA12_00435 (A0A428X5R8), DMA12_00440 (A0A428X5S4), DMA12_00430 (A0A428X5S5)
